# FGF1
Organism: Bos taurus
Protein name: Fibroblast growth factor 1

Receptors in cell-cell communication lists:
- CD44 (CD44 antigen): listed by ConnectomeDB2025; inferred from the human pair; PMID 29812912
- CSPG4: listed by ConnectomeDB2025; inferred from the human pair; PMID 29812912
- FGFR1: listed by ConnectomeDB2025; inferred from the human pair; PMID 10336501, 11032250, 16597617, 22442730, 24509440, 8663044, 8756477
- FGFR2: listed by ConnectomeDB2025; inferred from the human pair; PMID 10618369, 11069186, 16597617
- FGFR3: listed by ConnectomeDB2025; inferred from the human pair; PMID 14732692, 16597617, 21894939, 24509440
- FGFR4: listed by ConnectomeDB2025; inferred from the human pair; PMID 10336501, 10736564, 16597617, 22442730, 8663044
- ITGAV (Integrin alpha-V): listed by ConnectomeDB2025; inferred from the human pair; PMID 18441324
- ITGB3: listed by ConnectomeDB2025; inferred from the human pair; PMID 18441324, 20422052
- NRP1: listed by ConnectomeDB2025; inferred from the human pair; PMID 15695515
- SDC2 (Syndecan-2): listed by ConnectomeDB2025; inferred from the human pair; PMID 7524669